Pathway: RNA degradation - Trachymyrmex septentrionalis
KEGG pathway tsep03018
Organism: Trachymyrmex septentrionalis (Eukaryotes > Animals > Insects > Hymenoptera)
Derived from the reference map by orthology, which does not show that the pathway is active here.
Only part of this genome's gene assignments is listed here.
Class: Genetic Information Processing > Folding, sorting and degradation

Interactions and regulation (reference wiring, genes placed by orthology)
* 108747685 [PABPC] activates Pop2.

Genes
* Pfk (108754558): 6-phosphofructokinase 1 [K00850; EC 2.7.1.11]
* PNPase (108749123): polyribonucleotide nucleotidyltransferase [K00962; EC 2.7.7.8]
* 108747120: alpha-enolase-like [K01689; EC 4.2.1.11]
* Rrp45 (108746981): exosome complex component RRP45 [K03678]
* Naam (108748725): exosome complex component RRP4 [K03679]
* Hsc70-5 (108748402): molecular chaperone DnaK [K04043]
* 108755220: chaperonin GroEL [K04077; EC 5.6.1.7]
* Cnot4 (108754187): CCR4-NOT transcription complex subunit 4 [K10643; EC 2.3.2.27]
* Ski6 (108756936): exosome complex component RRP41 [K11600]
* PAN2 (108756090): PAB-dependent poly(A)-specific ribonuclease subunit 2 [K12571; EC 3.1.13.4]
* Not3 (108756273): CCR4-NOT transcription complex subunit 3 [K12580]
* Pop2 (108750950): CCR4-NOT transcription complex subunit 7/8 [K12581]
* Dcps (108752937): m7GpppX diphosphatase [K12584; EC 3.6.1.59]
* Dis3 (108750028): exosome complex exonuclease DIS3/RRP44 [K12585; EC 3.1.13.-]
* 108751601: exosome complex component RRP43 [K12586]
* 108754666: exosome complex component MTR3 [K12587]
* Rrp42 (108757085): exosome complex component RRP42 [K12589]
* Rrp46 (108750531): exosome complex component RRP46 [K12590]
* Rrp6 (108752278): exosome component 10 [K12591; EC 3.1.13.-]
* 108745741: exosome complex protein LRP1 [K12592]
* Mpp6 (108753167): M-phase phosphoprotein 6, animal type [K12593]
* Mtr4 (108756223): ATP-dependent RNA helicase DOB1 [K12598; EC 5.6.2.6]
* tst (108749192): antiviral helicase SKI2 [K12599; EC 5.6.2.6]
* 108750726: superkiller protein 3 [K12600]
* 108747130: WD repeat-containing protein 61 [K12602]
* twin (108752849): CCR4-NOT transcription complex subunit 6 [K12603; EC 3.1.13.4]
* Not1 (108754750): CCR4-NOT transcription complex subunit 1 [K12604]
* 108756580: CCR4-NOT transcription complex subunit 2 [K12605]
* Rcd-1 (108750996): CCR4-NOT transcription complex subunit 9 [K12606]
* Not10 (108755510): CCR4-NOT transcription complex subunit 10 [K12607]
* DCP1 (108745817): mRNA-decapping enzyme 1B [K12611; EC 3.-.-.-]
* me31B (108754851): ATP-dependent RNA helicase DDX6/DHH1 [K12614; EC 5.6.2.7]
* Ge-1 (108755697): enhancer of mRNA-decapping protein 4 [K12616]
* Patr-1 (108755974): DNA topoisomerase 2-associated protein PAT1 [K12617]
* pcm (108750084): 5'-3' exoribonuclease 1 [K12618; EC 3.1.13.-]
* Rat1 (108750114): 5'-3' exoribonuclease 2 [K12619; EC 3.1.13.-]
* LSm1 (108746396): U6 snRNA-associated Sm-like protein LSm1 [K12620]
* 108755349: U6 snRNA-associated Sm-like protein LSm2 [K12621]
* LSm3 (108746978): U6 snRNA-associated Sm-like protein LSm3 [K12622]
* 108745630: U6 snRNA-associated Sm-like protein LSm4 [K12623]
* 108753026: U6 snRNA-associated Sm-like protein LSm5 [K12624]
* LSm7 (108750218): U6 snRNA-associated Sm-like protein LSm7 [K12626]
* 108755887: U6 snRNA-associated Sm-like protein LSm8 [K12627]
* 108747685: polyadenylate-binding protein 4-like [K13126]
